# Protein homeostasis > protein quality control > ER Quality Control (ERQC) machinery > BiP chaperone system > ERdj3B-BiP-SDF2 chaperone complex

Organism: Oryza sativa Kitaake
Source: MapMan bin assignment (PLAZA 5.0)

Protein homeostasis > protein quality control > ER Quality Control (ERQC) machinery > BiP chaperone system > ERdj3B-BiP-SDF2 chaperone complex > chaperone component BiP (3):
- OsKitaake01g057800
- OsKitaake05g057300
- OsKitaake06g254300

Protein homeostasis > protein quality control > ER Quality Control (ERQC) machinery > BiP chaperone system > ERdj3B-BiP-SDF2 chaperone complex > co-chaperone component ERdj3a (1):
- OsKitaake05g043200

Protein homeostasis > protein quality control > ER Quality Control (ERQC) machinery > BiP chaperone system > ERdj3B-BiP-SDF2 chaperone complex > component SDF2 (2):
- OsKitaake08g099400
- OsKitaake08g166900

Identifier: 19.1.1.2.1
Parent bin: Protein homeostasis > protein quality control > ER Quality Control (ERQC) machinery > BiP chaperone system
Child terms with annotated genes: Protein homeostasis > protein quality control > ER Quality Control (ERQC) machinery > BiP chaperone system > ERdj3B-BiP-SDF2 chaperone complex > chaperone component BiP (3); Protein homeostasis > protein quality control > ER Quality Control (ERQC) machinery > BiP chaperone system > ERdj3B-BiP-SDF2 chaperone complex > co-chaperone component ERdj3a (1); Protein homeostasis > protein quality control > ER Quality Control (ERQC) machinery > BiP chaperone system > ERdj3B-BiP-SDF2 chaperone complex > component SDF2 (2)
